RNA biosynthesis > RNA polymerase II-dependent transcription > transcription co-activation > MEDIATOR complex > tail module > component *(MED16)
Solanum tuberosum, MapMan bin assignment (Mercator4 v7, UniTato)

Identifier: 14.3.4.5.3.6
Parent bin: RNA biosynthesis > RNA polymerase II-dependent transcription > transcription co-activation > MEDIATOR complex > tail module

Genes assigned to this bin (1):
- Soltu.DM.02G017910
